Solute transport > primary active transport > V-type ATPase complex > peripheral V1 subcomplex > subunit E
Helianthus annuus, MapMan bin assignment (PLAZA 5.0)

Identifier: 24.1.1.2.5
Parent bin: Solute transport > primary active transport > V-type ATPase complex > peripheral V1 subcomplex

Genes assigned to this bin (3):
- HanXRQChr13g0415961
- HanXRQChr10g0286121
- HanXRQChr03g0084971
